Pyrimidine biosynthesis in Halostagnicola larsenii XH-48

Genome GCF_000517625.1 (Euryarchaeota); 9 of 10 orthologous groups present.

- PyrB, Asparta (COG0540; Hte carbamoyltransferase, catalytic subunit): HALLA_RS06000 (WP_049952533.1, 305 aa)
- AllB, Dihydroorotase (COG0044; EC 3.5.2.3): HALLA_RS14180 (WP_049954162.1, 460 aa), HALLA_RS14275 (WP_049954180.1, 476 aa), HALLA_RS19100 (WP_049955096.1, 458 aa)
  (S)-dihydroorotate + H2O = N-carbamoyl-L-aspartate + H(+)
- PyrD, Dihydroorotate dehydrogenase (COG0167; EC 1.3.5.2): HALLA_RS18605 (WP_049955005.1, 354 aa)
  (S)-dihydroorotate + a quinone = orotate + a quinol
- PyrE, Orotate phosphoribosyltransferase (COG0461; EC 2.4.2.10): HALLA_RS02470 (WP_049951902.1, 174 aa)
  orotidine 5'-phosphate + diphosphate = orotate + 5-phospho-alpha-D-ribose 1-diphosphate
- PyrF, Orotidine-5'-phosphate decarboxylase (COG0284; EC 4.1.1.23): HALLA_RS09120 (WP_049953059.1, 266 aa)
  orotidine 5'-phosphate + H(+) = UMP + CO2
- Adk, Adenylate kinase (COG0563; EC 2.7.4.3): HALLA_RS10285 (WP_049953270.1, 211 aa)
  AMP + ATP = 2 ADP
- PyrH, Uridylate kinase (COG0528; EC 2.7.4.22): HALLA_RS12260 (WP_049953624.1, 241 aa)
  UMP + ATP = UDP + ADP
- Ndk, Nucleoside diphosphate kinase (COG0105; EC 2.7.4.6): HALLA_RS08640 (WP_049952971.1, 154 aa)
  (1) a ribonucleoside 5'-diphosphate + ATP = a ribonucleoside 5'-triphosphate + ADP. (2) a 2'-deoxyribonucleoside 5'-diphosphate + ATP = a 2'-deoxyribonucleoside 5'-triphosphate + ADP
- PyrG, CTP synthase (UTP-ammonia lyase) (COG0504; EC 6.3.4.2): HALLA_RS03780 (WP_049952140.1, 557 aa)
  UTP + L-glutamine + ATP + H2O = CTP + L-glutamate + ADP + phosphate + 2 H(+)
Not found in this genome: PyrC (COG0418)
